Myo-inositol biosynthesis in Senna tora

Class: Polyol metabolism. Proteins placed by automatic annotation (unreviewed entries).

Sub-pathway: myo-inositol from D-glucose 6-phosphate
Step 1 of 2: inositol-3-phosphate synthase (EC 5.5.1.4). Genes: G2W53_009127 (A0A834WYF3)
  D-glucose 6-phosphate = 1D-myo-inositol 3-phosphate [RHEA:10716]
Step 2 of 2: inositol-phosphate phosphatase (EC 3.1.3.25). Genes: G2W53_042950 (A0A834W4E6), G2W53_004846 (A0A834XG03), G2W53_002839 (A0A835CGC5), G2W53_002840 (A0A835CIP3)
  a myo-inositol phosphate + H2O = myo-inositol + phosphate [RHEA:24056]
